One subsystem of EMBL GEMs Shewanella marina JCM 15074, a genome-scale metabolic model of Shewanella marina JCM 15074: 189 reactions and 8 genes (part 2 of 2).
The model file names no subsystems; reactions are grouped by the subsystem or pathway that their identifiers have in BiGG, VMH, KEGG or MetaCyc, so a group may be only a fragment of its pathway.

- Glycerol 3-phosphate [extracellular space] <-> Glycerol 3-phosphate [periplasm]. Glycerol-3-phosphate transport via diffusion (extracellular to periplasm), encoded by WP_025819935.1 or WP_025821706.1 or WP_025821707.1.
- Glycolate [extracellular space] <-> Glycolate [periplasm]. Glycolate transport via diffusion (extracellular to periplasm), encoded by WP_025819935.1 or WP_025821706.1 or WP_025821707.1.
- Glycerol [extracellular space] <-> Glycerol [periplasm]. Glycerol transport via diffusion (extracellular to periplasm), encoded by WP_025819935.1 or WP_025821594.1 or WP_025821706.1 or WP_025821707.1 or WP_025823664.1.
- Glycine [extracellular space] <-> Glycine [periplasm]. Glycine transport via diffusion (extracellular to periplasm), encoded by WP_025819935.1 or WP_025821706.1 or WP_025821707.1.
- GMP [extracellular space] <-> GMP [periplasm]. GMP transport via diffusion (extracellular to periplasm), encoded by WP_025819935.1 or WP_025821706.1 or WP_025821707.1.
- Guanosine [extracellular space] <-> Guanosine [periplasm]. Guanosine transport via diffusion (extracellular to periplasm), encoded by WP_025819935.1 or WP_025821706.1 or WP_025821707.1.
- Reduced glutathione [extracellular space] <-> Reduced glutathione [periplasm]. Glutathione transport via diffusion (extracellular to periplasm), encoded by WP_025819935.1 or WP_025821706.1 or WP_025821707.1.
- Hydrogen peroxide [extracellular space] <-> Hydrogen peroxide [periplasm]. Hydrogen peroxide transport via diffusion (external), encoded by WP_025819935.1 or WP_025821706.1 or WP_025821707.1.
- H2O [extracellular space] <-> H2O [periplasm]. H2O transport via diffusion (extracellular to periplasm), encoded by WP_025819935.1 or WP_025821594.1 or WP_025821706.1 or WP_025821707.1 or WP_025823531.1 or WP_025823664.1 or WP_037469371.1 (can also be spontaneous).
- Hydrogen sulfide [extracellular space] <-> Hydrogen sulfide [periplasm]. H2s transport via diffusion (extracellular to periplasm), encoded by WP_025819935.1 or WP_025821706.1 or WP_025821707.1.
- H2 [extracellular space] <-> H2 [periplasm]. Hydrogen transport via diffusion (extracellular to periplasm), encoded by WP_025819935.1 or WP_025821594.1 or WP_025821706.1 or WP_025821707.1 or WP_025823664.1.
- Hg2+ [extracellular space] <-> Hg2+ [periplasm]. Mercury (Hg+2) transport via diffusion (extracellular to periplasm), encoded by WP_025819935.1 or WP_025821706.1 or WP_025821707.1.
- L-Histidine [extracellular space] <-> L-Histidine [periplasm]. L-histidine transport via diffusion (extracellular to periplasm), encoded by WP_025819935.1 or WP_025821706.1 or WP_025821707.1.
- L-Homoserine [extracellular space] <-> L-Homoserine [periplasm]. L-homoserine transport via diffusion (extracellular to periplasm), encoded by WP_025819935.1 or WP_025821706.1 or WP_025821707.1.
- H+ [extracellular space] <-> H+ [periplasm]. Proton transport via diffusion (extracellular to periplasm), encoded by WP_025819935.1 or WP_025821594.1 or WP_025821706.1 or WP_025821707.1 or WP_025823664.1.
- Hexanoate (n-C6:0) [extracellular space] <-> Hexanoate (n-C6:0) [periplasm]. Hexanoate transport via diffusion (extracellular to periplasm), encoded by WP_025819935.1 or WP_025821706.1 or WP_025821707.1.
- Hypoxanthine [extracellular space] <-> Hypoxanthine [periplasm]. Hypoxanthine transport via diffusion (extracellular to periplasm), encoded by WP_025819935.1 or WP_025821594.1 or WP_025821706.1 or WP_025821707.1 or WP_025823664.1.
- Isocitrate [extracellular space] <-> Isocitrate [periplasm]. Citrate transport via diffusion extracellular to periplasm, encoded by WP_025819935.1 or WP_025821706.1 or WP_025821707.1 or WP_025823275.1.
- L-Isoleucine [extracellular space] <-> L-Isoleucine [periplasm]. L-isoleucine transport via diffusion (extracellular to periplasm), encoded by WP_025819935.1 or WP_025821594.1 or WP_025821706.1 or WP_025821707.1 or WP_025823664.1.
- IMP [extracellular space] <-> IMP [periplasm]. IMP transport via diffusion (extracellular to periplasm), encoded by WP_025819935.1 or WP_025821706.1 or WP_025821707.1.
- Indole [extracellular space] <-> Indole [periplasm]. Indole transport via diffusion (extracellular to periplasm), encoded by WP_025819935.1 or WP_025821706.1 or WP_025821707.1.
- Myo-Inositol [extracellular space] <-> Myo-Inositol [periplasm]. Inositol transport via diffusion (extracellular to periplasm), encoded by WP_025819935.1 or WP_025821706.1 or WP_025821707.1.
- Potassium [extracellular space] <-> Potassium [periplasm]. Potassium transport via diffusion (extracellular to periplasm), encoded by WP_025819935.1 or WP_025821594.1 or WP_025821706.1 or WP_025821707.1 or WP_025823664.1.
- L-alanine-D-glutamate [extracellular space] <-> L-alanine-D-glutamate [periplasm]. L-alanyl-D-glutamate transport via diffusion (extracellular to periplasm), encoded by WP_025819935.1 or WP_025821706.1 or WP_025821707.1.
- L-alanine-L-glutamate [extracellular space] <-> L-alanine-L-glutamate [periplasm]. L-alanyl-L-glutamate transport via diffusion (extracellular to periplasm), encoded by WP_025819935.1 or WP_025821706.1 or WP_025821707.1.
- Lactose [extracellular space] <-> Lactose [periplasm]. Lactose transport via diffusion (extracellular to periplasm), encoded by WP_025819935.1 or WP_025821706.1 or WP_025821707.1.
- L-Leucine [extracellular space] <-> L-Leucine [periplasm]. L-leucine transport via diffusion (extracellular to periplasm), encoded by WP_025819935.1 or WP_025821594.1 or WP_025821706.1 or WP_025821707.1 or WP_025823664.1.
- Lipoate [extracellular space] <-> Lipoate [periplasm]. Lipoate transport via diffusion (extracellular to periplasm), encoded by WP_025819935.1 or WP_025821706.1 or WP_025821707.1.
- L-Lactate [extracellular space] <-> L-Lactate [periplasm]. L-lactate transport via diffusion (extracellular to periplasm), encoded by WP_025819935.1 or WP_025821706.1 or WP_025821707.1.
- L-Lysine [extracellular space] <-> L-Lysine [periplasm]. L-lysine transport via diffusion (extracellular to periplasm), encoded by WP_025819935.1 or WP_025821594.1 or WP_025821706.1 or WP_025821707.1 or WP_025823664.1.
- L-Malate [extracellular space] <-> L-Malate [periplasm]. Malate transport via diffusion (extracellular to periplasm), encoded by WP_025819935.1 or WP_025821706.1 or WP_025821707.1.
- Melibiose [extracellular space] <-> Melibiose [periplasm]. Melibiose transport via diffusion (extracellular to periplasm), encoded by WP_025819935.1 or WP_025821706.1 or WP_025821707.1.
- Methanol [extracellular space] <-> Methanol [periplasm]. Methanol transport via diffusion (extracellular to periplasm), encoded by WP_025819935.1 or WP_025821594.1 or WP_025821706.1 or WP_025821707.1 or WP_025823664.1.
- Magnesium [extracellular space] <-> Magnesium [periplasm]. Magnesium (Mg+2) transport via diffusion (extracellular to periplasm), encoded by WP_025819935.1 or WP_025821594.1 or WP_025821706.1 or WP_025821707.1 or WP_025823664.1.
- Minocycline [extracellular space] <-> Minocycline [periplasm]. Minocycline transport via diffusion (extracellular to periplasm), encoded by WP_025819935.1 or WP_025821706.1 or WP_025821707.1.
- Mn2+ [extracellular space] <-> Mn2+ [periplasm]. Manganese (Mn+2) transport via diffusion (extracellular to periplasm), encoded by WP_025819935.1 or WP_025821594.1 or WP_025821706.1 or WP_025821707.1 or WP_025823664.1.
- Molybdate [extracellular space] <-> Molybdate [periplasm]. Molybdate transport via diffusion (extracellular to periplasm), encoded by WP_025819935.1 or WP_025821594.1 or WP_025821706.1 or WP_025821707.1 or WP_025823664.1.
- Methanesulfonate [extracellular space] <-> Methanesulfonate [periplasm]. Methanesulfonate transport via diffusion (extracellular to periplasm), encoded by WP_025819935.1 or WP_025821594.1 or WP_025821706.1 or WP_025821707.1 or WP_025823664.1.
- Nitrous oxide [extracellular space] <-> Nitrous oxide [periplasm]. Nitrious oxide transport via diffusion (extracellular to periplasm), encoded by WP_025819935.1 or WP_025821706.1 or WP_025821707.1.
- Nicotinate [extracellular space] <-> Nicotinate [periplasm]. Nicotinic acid transport via diffusion (extracellular to periplasm), encoded by WP_025819935.1 or WP_025821706.1 or WP_025821707.1.
- Sodium [extracellular space] <-> Sodium [periplasm]. Sodium transport via diffusion (extracellular to periplasm), encoded by WP_025819935.1 or WP_025821594.1 or WP_025821706.1 or WP_025821707.1 or WP_025823664.1.
- Ammonium [extracellular space] <-> Ammonium [periplasm]. Ammonia transport via diffusion (extracellular to periplasm), encoded by WP_025819935.1 or WP_025821594.1 or WP_025821706.1 or WP_025821707.1 or WP_025823664.1 (can also be spontaneous).
- Nickel [extracellular space] <-> Nickel [periplasm]. Nickel transport via diffusion (extracellular to periplasm), encoded by WP_025819935.1 or WP_025821594.1 or WP_025821706.1 or WP_025821707.1 or WP_025823664.1.
- NMN [extracellular space] <-> NMN [periplasm]. NMN transport via diffusion (extracellular to periplasm), encoded by WP_025819935.1 or WP_025821706.1 or WP_025821707.1.
- Nitrite [extracellular space] <-> Nitrite [periplasm]. Nitrite transport via diffusion (extracellular to periplasm), encoded by WP_025819935.1 or WP_025821594.1 or WP_025821706.1 or WP_025821707.1 or WP_025823664.1.
- Nitrate [extracellular space] <-> Nitrate [periplasm]. Nitrate transport via diffusion (extracellular to periplasm), encoded by WP_025819935.1 or WP_025821594.1 or WP_025821706.1 or WP_025821707.1 or WP_025823664.1.
- Nitric oxide [extracellular space] <-> Nitric oxide [periplasm]. Nitric oxide transport via diffusion (extracellular to periplasm), encoded by WP_025819935.1 or WP_025821706.1 or WP_025821707.1.
- O2 [extracellular space] <-> O2 [periplasm]. Oxygen transport via diffusion (extracellular to periplasm), encoded by WP_025819935.1 or WP_025821706.1 or WP_025821707.1.
- Oxaloacetate [extracellular space] <-> Oxaloacetate [periplasm]. Oxaloacetate transport via diffusion extracellular to periplasm (EC 5.3.2.2), encoded by WP_025819935.1 or WP_025821706.1 or WP_025821707.1 or WP_025823275.1.
- Octanoate (n-C8:0) [extracellular space] <-> Octanoate (n-C8:0) [periplasm]. Octanoate transport via diffusion (extracellular to periplasm), encoded by WP_025819935.1 or WP_025821706.1 or WP_025821707.1.
- Ornithine [extracellular space] <-> Ornithine [periplasm]. Ornithine transport via diffusion (extracellular to periplasm), encoded by WP_025819935.1 or WP_025821706.1 or WP_025821707.1.
- Orotate [extracellular space] <-> Orotate [periplasm]. Orotate transport via diffusion (extracellular to periplasm), encoded by WP_025819935.1 or WP_025821706.1 or WP_025821707.1.
- Phenylacetaldehyde [extracellular space] <-> Phenylacetaldehyde [periplasm]. Phenethylacetaldehyde transport via diffusion (extracellular to periplasm), encoded by WP_025819935.1 or WP_025821706.1 or WP_025821707.1.
- Phosphate [extracellular space] <-> Phosphate [periplasm]. Phosphate transport via diffusion (extracellular to periplasm), encoded by WP_025819935.1 or WP_025821594.1 or WP_025821706.1 or WP_025821707.1 or WP_025823664.1.
- Propanal [extracellular space] <-> Propanal [periplasm]. Propanal transport via diffusion (extracellular to periplasm), encoded by WP_025819935.1 or WP_025821706.1 or WP_025821707.1.
- Propionate (n-C3:0) [extracellular space] <-> Propionate (n-C3:0) [periplasm]. Propionate transport via diffusion, encoded by WP_025819935.1 or WP_025821594.1 or WP_025821706.1 or WP_025821707.1 or WP_025823664.1.
- Phenylpropanoate [extracellular space] <-> Phenylpropanoate [periplasm]. 3-phenylpropionate transport via diffusion (extracellular to periplasm), encoded by WP_025819935.1 or WP_025821706.1 or WP_025821707.1.
- L-Prolinylglycine [extracellular space] <-> L-Prolinylglycine [periplasm]. L-Prolinylglycine transport via diffusion (extracellular to periplasm), encoded by WP_025819935.1 or WP_025821706.1 or WP_025821707.1.
- L-Proline [extracellular space] <-> L-Proline [periplasm]. L-proline transport via diffusion (extracellular to periplasm), encoded by WP_025819935.1 or WP_025821706.1 or WP_025821707.1.
- Putrescine [extracellular space] <-> Putrescine [periplasm]. Putrescine transport via diffusion (extracellular to periplasm), encoded by WP_025819935.1 or WP_025821706.1 or WP_025821707.1.
- Pyruvate [extracellular space] <-> Pyruvate [periplasm]. Pyruvate transport via diffusion (extracellular to periplasm), encoded by WP_025819935.1 or WP_025821594.1 or WP_025821706.1 or WP_025821707.1 or WP_025823664.1.
- Quinate [extracellular space] <-> Quinate [periplasm]. Quinate transport via diffusion (extracellular to periplasm), encoded by WP_025819935.1 or WP_025821706.1 or WP_025821707.1.
- Raffinose [extracellular space] <-> Raffinose [periplasm]. Raffinose transport transport via diffusion extracellular to periplasm, encoded by WP_025819935.1 or WP_025821706.1 or WP_025821707.1 or WP_025823275.1.
- D-Ribose [extracellular space] <-> D-Ribose [periplasm]. Ribose transport via diffusion (extracellular to periplasm), encoded by WP_025819935.1 or WP_025821706.1 or WP_025821707.1.
- L-Serine [extracellular space] <-> L-Serine [periplasm]. L-serine transport via diffusion (extracellular to periplasm), encoded by WP_025819935.1 or WP_025821706.1 or WP_025821707.1.
- Sulfite [extracellular space] <-> Sulfite [periplasm]. Sulfite transport via diffusion (extracellular to periplasm), encoded by WP_025819935.1 or WP_025821594.1 or WP_025821706.1 or WP_025821707.1 or WP_025823664.1.
- Sulfate [extracellular space] <-> Sulfate [periplasm]. Sulfate transport via diffusion (extracellular to periplasm), encoded by WP_025819935.1 or WP_025821594.1 or WP_025821706.1 or WP_025821707.1 or WP_025823664.1.
- Succinate [extracellular space] <-> Succinate [periplasm]. Succinate transport via diffusion (extracellular to periplasm), encoded by WP_025819935.1 or WP_025821706.1 or WP_025821707.1.
- Sucrose [extracellular space] <-> Sucrose [periplasm]. Sucrose transport transport via diffusion (extracellular to periplasm), encoded by WP_025819935.1 or WP_025821706.1 or WP_025821707.1.
- Sucrose [periplasm] -> Sucrose [cytosol]. Sucrose transport via permease, no gene assigned.
- D-tartrate [extracellular space] <-> D-tartrate [periplasm]. D-tartrate transport via diffusion (extracellular to periplasm), encoded by WP_025819935.1 or WP_025821706.1 or WP_025821707.1.
- Taurine [extracellular space] <-> Taurine [periplasm]. Taurine transport via diffusion (extracellular to periplasm), encoded by WP_025819935.1 or WP_025821594.1 or WP_025821706.1 or WP_025821707.1 or WP_025823664.1.
- Thiocyanate [extracellular space] <-> Thiocyanate [periplasm]. Thiocyanate transport via diffusion (extracellular to periplasm), encoded by WP_025819935.1 or WP_025821706.1 or WP_025821707.1.
- Tetrathionate [extracellular space] <-> Tetrathionate [periplasm]. Tetrathionate transport via diffusion extracellular to periplasm, encoded by WP_025819935.1 or WP_025821706.1 or WP_025821707.1 or WP_025823275.1.
- Thymidine [extracellular space] <-> Thymidine [periplasm]. Thymidine transport via diffusion (extracellular to periplasm), encoded by WP_025819935.1 or WP_025821706.1 or WP_025821707.1.
- Thiamin [extracellular space] <-> Thiamin [periplasm]. Thiamine transport via diffusion (extracellular to periplasm), encoded by WP_025819935.1 or WP_025821706.1 or WP_025821707.1.
- L-Threonine [extracellular space] <-> L-Threonine [periplasm]. L-threonine transport via diffusion (extracellular to periplasm), encoded by WP_025819935.1 or WP_025821706.1 or WP_025821707.1.
- Trimethylamine N-oxide [extracellular space] <-> Trimethylamine N-oxide [periplasm]. Trimethylamine N-oxide transport via diffusion (extracellular to periplasm), encoded by WP_025819935.1 or WP_025821706.1 or WP_025821707.1.
- Trimethylamine [extracellular space] <-> Trimethylamine [periplasm]. Trimethylamine transport via diffusion (extracellular to periplasm), encoded by WP_025819935.1 or WP_025821706.1 or WP_025821707.1.
- Trehalose [extracellular space] <-> Trehalose [periplasm]. Trehalose transport via diffusion (extracellular to periplasm), encoded by WP_025819935.1 or WP_025821706.1 or WP_025821707.1.
- Thiosulfate [extracellular space] <-> Thiosulfate [periplasm]. Thiosulfate transport via diffusion (extracellular to periplasm), encoded by WP_025819935.1 or WP_025821594.1 or WP_025821706.1 or WP_025821707.1 or WP_025823664.1.
- Tetracycline [extracellular space] <-> Tetracycline [periplasm]. Tetracycline transport via diffusion (extracellular to periplasm), encoded by WP_025819935.1 or WP_025821706.1 or WP_025821707.1.
- Tyramine [extracellular space] <-> Tyramine [periplasm]. Tyramine transport via diffusion (extracellular to periplasm), encoded by WP_025819935.1 or WP_025821706.1 or WP_025821707.1.
- L-Tyrosine [extracellular space] <-> L-Tyrosine [periplasm]. L-tyrosine transport via diffusion (extracellular to periplasm), encoded by WP_025819935.1 or WP_025821706.1 or WP_025821707.1.
- UDP-N-acetyl-D-glucosamine [extracellular space] <-> UDP-N-acetyl-D-glucosamine [periplasm]. UDP-N-acetyl-D-glucosamine transport via diffusion (extracellular to periplasm), encoded by WP_025819935.1 or WP_025821706.1 or WP_025821707.1.
- UDP-N-acetyl-D-galactosamine [extracellular space] <-> UDP-N-acetyl-D-galactosamine [periplasm]. UDP-N-acetyl-D-galactosamine transport via diffusion (extracellular to periplasm), encoded by WP_025819935.1 or WP_025821706.1 or WP_025821707.1.
- UDPgalactose [extracellular space] <-> UDPgalactose [periplasm]. UDPgalactose transport via diffusion (extracellular to periplasm), encoded by WP_025819935.1 or WP_025821706.1 or WP_025821707.1.
- UDP-D-glucuronate [extracellular space] <-> UDP-D-glucuronate [periplasm]. UDP-D-glucuronate transport via diffusion (extracellular to periplasm), encoded by WP_025819935.1 or WP_025821706.1 or WP_025821707.1.
- UDPglucose [extracellular space] <-> UDPglucose [periplasm]. UDPglucose transport via diffusion (extracellular to periplasm), encoded by WP_025819935.1 or WP_025821706.1 or WP_025821707.1.
- UMP [extracellular space] <-> UMP [periplasm]. UMP transport via diffusion (extracellular to periplasm), encoded by WP_025819935.1 or WP_025821706.1 or WP_025821707.1.
- Urea [extracellular space] <-> Urea [periplasm]. Urea transport via diffusion (extracellular to periplasm), encoded by WP_025819935.1 or WP_025821706.1 or WP_025821707.1.
- L-Valine [extracellular space] <-> L-Valine [periplasm]. L-valine transport via diffusion (extracellular to periplasm), encoded by WP_025819935.1 or WP_025821594.1 or WP_025821706.1 or WP_025821707.1 or WP_025823664.1.
- Xanthine [extracellular space] <-> Xanthine [periplasm]. Xanthine transport via diffusion (extracellular to periplasm), encoded by WP_025819935.1 or WP_025821706.1 or WP_025821707.1.
- Xanthosine 5'-phosphate [extracellular space] <-> Xanthosine 5'-phosphate [periplasm]. XMP transport via diffusion (extracellular to periplasm), encoded by WP_025819935.1 or WP_025821706.1 or WP_025821707.1.
- Xanthosine [extracellular space] <-> Xanthosine [periplasm]. Xanthosine transport via diffusion (extracellular to periplasm), encoded by WP_025819935.1 or WP_025821706.1 or WP_025821707.1.
- Zinc [extracellular space] <-> Zinc [periplasm]. Zinc (Zn+2) transport via diffusion (extracellular to periplasm), encoded by WP_025819935.1 or WP_025821594.1 or WP_025821706.1 or WP_025821707.1 or WP_025823664.1.

Subsystem: Transport, Outer Membrane Porin